Pathway: Butanoate metabolism - Cyclopterus lumpus (lumpfish)
KEGG pathway clum00650
Organism: Cyclopterus lumpus (lumpfish) (Eukaryotes > Animals > Fishes > other Teleostei)
Projected from a reference pathway through KEGG orthologs, so not all of it need apply to this organism.
Class: Metabolism > Carbohydrate metabolism

GABA (gamma-Aminobutyrate) shunt (module M00027, complete in this genome):
1) L-Glutamate => 4-Aminobutanoate. L-Glutamate <=> 4-Aminobutanoate + CO2 (R00261, EC 4.1.1.15). Catalysed by glutamate decarboxylase: zgc:163121 (117745990), 117746785, gad2 (117749440), 117750248.
2) 4-Aminobutanoate <=> Succinate semialdehyde. 4-Aminobutanoate + 2-Oxoglutarate <=> Succinate semialdehyde + L-Glutamate (R01648, EC 2.6.1.19). Catalysed by 4-aminobutyrate aminotransferase / (S)-3-amino-2-methylpropionate transaminase: abat (117735678).
3) Succinate semialdehyde => Succinate. Succinate semialdehyde + NAD+ + H2O <=> Succinate + NADH + H+ (R00713, EC 1.2.1.24). Catalysed by succinate-semialdehyde dehydrogenase: aldh5a1 (117745565).

Ketone body biosynthesis, acetyl-CoA => acetoacetate/3-hydroxybutyrate/acetone (module M00088, partly present):
1) Acetyl-CoA <=> Acetoacetyl-CoA. 2 Acetyl-CoA <=> CoA + Acetoacetyl-CoA (R00238, EC 2.3.1.9). Catalysed by acetyl-CoA C-acetyltransferase: acat2 (117727256), acat1 (117742326).
2) Acetoacetyl-CoA + Acetyl-CoA => (S)-3-Hydroxy-3-methylglutaryl-CoA. (S)-3-Hydroxy-3-methylglutaryl-CoA + CoA <=> Acetyl-CoA + H2O + Acetoacetyl-CoA (R01978, EC 2.3.3.10). Catalysed by hydroxymethylglutaryl-CoA synthase: hmgcs1 (117740371).
3) (S)-3-Hydroxy-3-methylglutaryl-CoA => Acetoacetate + Acetyl-CoA. (S)-3-Hydroxy-3-methylglutaryl-CoA <=> Acetyl-CoA + Acetoacetate (R01360, EC 4.1.3.4). Catalysed by hydroxymethylglutaryl-CoA lyase: hmgcl (117725445), hmgcll1 (117744187).
4) Acetoacetate <=> (R)-3-Hydroxybutanoate. (R)-3-Hydroxybutanoate + NAD+ <=> Acetoacetate + NADH + H+ (R01361, EC 1.1.1.30). Catalysed by 3-hydroxybutyrate dehydrogenase: bdh1 (117749327).
5) From the product of step 3: Acetoacetate => Acetone. Reaction R01366. No gene is listed for this step.

Further reactions:
Acetoacetate <=> Acetoacetyl-CoA. Succinyl-CoA + Acetoacetate <=> Succinate + Acetoacetyl-CoA (R00410, EC 2.8.3.5). Catalysed by 3-oxoacid CoA-transferase: oxct1a (117736290).
Acetoacetate => Acetoacetyl-CoA. ATP + Acetoacetate + CoA <=> AMP + Diphosphate + Acetoacetyl-CoA (R01357, EC 6.2.1.16). Catalysed by acetoacetyl-CoA synthetase: aacs (117736260).
Butanoyl-CoA => Crotonoyl-CoA. Butanoyl-CoA + FAD <=> FADH2 + Crotonoyl-CoA (R01175, EC 1.3.8.1). Catalysed by butyryl-CoA dehydrogenase: acads (117740888).
Crotonoyl-CoA <=> (S)-3-Hydroxybutanoyl-CoA. (S)-3-Hydroxybutanoyl-CoA <=> Crotonoyl-CoA + H2O (R03026, EC 4.2.1.17). Catalysed by enoyl-CoA hydratase: echs1 (117744474); enoyl-CoA hydratase / 3-hydroxyacyl-CoA dehydrogenase / 3,2-trans-enoyl-CoA isomerase: ehhadh (117750890); enoyl-CoA hydratase / long-chain 3-hydroxyacyl-CoA dehydrogenase: hadhab (117725333).
(S)-3-Hydroxybutanoyl-CoA <=> Acetoacetyl-CoA. (S)-3-Hydroxybutanoyl-CoA + NAD+ <=> Acetoacetyl-CoA + NADH + H+ (R01975, EC 1.1.1.35). Catalysed by 3-hydroxyacyl-CoA dehydrogenase: hadh (117738915); enoyl-CoA hydratase / 3-hydroxyacyl-CoA dehydrogenase / 3,2-trans-enoyl-CoA isomerase: ehhadh.
2-Oxoglutarate => 2-Hydroxyglutarate. 2-Hydroxyglutarate + FAD <=> 2-Oxoglutarate + FADH2 (R03534, EC 1.1.99.2). Catalysed by 2-hydroxyglutarate dehydrogenase: l2hgdh (117725288).

Modules complete in this genome:
GABA (gamma-Aminobutyrate) shunt (M00027)
